# Chromatin organisation > nucleosome remodeling > other chromatin remodeling activities > SMARCAL1-like group

Organism: Asparagus officinalis
Source: MapMan bin assignment (PLAZA 5.0)

Chromatin organisation > nucleosome remodeling > other chromatin remodeling activities > SMARCAL1-like group > chromatin remodeling factor (SMARCAL1) (2):
- evm.TU.AsparagusV1_07.1171.V1.1
- evm.TU.AsparagusV1_08.1410.V1.1

Identifier: 12.4.8.4
Parent bin: Chromatin organisation > nucleosome remodeling > other chromatin remodeling activities
Child terms with annotated genes: Chromatin organisation > nucleosome remodeling > other chromatin remodeling activities > SMARCAL1-like group > chromatin remodeling factor (SMARCAL1) (2)
